# Hymenobacter sublimis 5516S-25

Carbohydrate-active enzymes of this genome, by CAZy family (locus or protein name [GenBank protein]).
Taxonomy ID: 2933777
Lineage: cellular organisms; Bacteria; Pseudomonadati; FCB group; Bacteroidota/Chlorobiota group; Bacteroidota; Cytophagia; Cytophagales; Hymenobacteraceae; Hymenobacter
Glycoside Hydrolases (GH) in 88 proteins; GlycosylTransferases (GT) in 82 proteins; Polysaccharide Lyases (PL) in 2 proteins; Carbohydrate Esterases (CE) in 10 proteins; Carbohydrate-Binding Modules (CBM) in 26 proteins

GH1
  MWH26_16835 [UPL48839.1]
  MWH26_14655 [UPL48425.1]
  MWH26_16985 [UPL48869.1]
GH2
  MWH26_10000 (fragment) [UPL47532.1]
  MWH26_09275 [UPL51083.1]
  MWH26_14510 [UPL48396.1]
  MWH26_05770 [UPL50414.1]
GH3
  MWH26_09810 (BglX) [UPL47498.1]
  MWH26_12435 [UPL47997.1]
  MWH26_02950 [UPL49880.1]
  MWH26_08975 [UPL51024.1]
  MWH26_05635 [UPL50388.1]
GH5
  MWH26_01850 [UPL49666.1]
GH5+CBM13
  MWH26_09780 [UPL47493.1]
GH5+CBM6
  MWH26_17930 [UPL49054.1]
GH8
  MWH26_09000 [UPL51028.1]
GH10
  MWH26_12430 [UPL47996.1]
  MWH26_08955 [UPL51020.1]
GH13
  MWH26_03920 [UPL50064.1]
  MWH26_17975 [UPL49063.1]
  MWH26_16960 (PulA) [UPL48864.1]
  MWH26_17985 [UPL49065.1]
  MWH26_02900 [UPL49871.1]
  MWH26_14705 [UPL48435.1]
  MWH26_12590 [UPL48026.1]
  MWH26_12595 [UPL48027.1]
GH15
  MWH26_09980 [UPL47529.1]
GH16
  MWH26_06955 [UPL50631.1]
  MWH26_04260 [UPL50126.1]
  MWH26_17905 [UPL49049.1]
GH16+CBM6
  MWH26_03115 [UPL49912.1]
GH20
  MWH26_12885 [UPL48081.1]
GH23+CBM50+CBM50+CBM50
  MWH26_15725 [UPL48629.1]
GH23+CBM50+CBM50+CBM50+CBM50
  MWH26_13760 [UPL48250.1]
GH25
  MWH26_17440 [UPL48958.1]
GH27+CBM51
  MWH26_11050 [UPL47731.1]
GH30
  MWH26_09790 [UPL47495.1]
  MWH26_09775 [UPL47492.1]
  MWH26_09795 [UPL47496.1]
GH31
  MWH26_12530 [UPL48014.1]
GH32
  MWH26_04945 [UPL50255.1]
GH37
  MWH26_03935 (TreF) [UPL50067.1]
GH43
  MWH26_11010 [UPL47724.1]
  MWH26_01855 [UPL49667.1]
  MWH26_09815 [UPL47499.1]
  MWH26_09045 [UPL51037.1]
  MWH26_10980 [UPL47719.1]
  MWH26_05405 [UPL50343.1]
  MWH26_10975 [UPL47718.1]
  MWH26_01845 [UPL49665.1]
  MWH26_01495 [UPL49597.1]
  MWH26_01880 [UPL49672.1]
GH43+CBM13
  MWH26_11045 [UPL47730.1]
  MWH26_11015 [UPL47725.1]
GH43+CBM6
  MWH26_08990 [UPL51026.1]
GH43+CBM91
  MWH26_05145 [UPL50294.1]
  MWH26_09010 [UPL51030.1]
  MWH26_08995 [UPL51027.1]
GH43+CBMnc
  MWH26_01885 [UPL49673.1]
GH51
  MWH26_10005 [UPL47533.1]
  MWH26_10970 [UPL47717.1]
GH64+CBM6
  MWH26_17835 [UPL49037.1]
GH65
  MWH26_03910 [UPL50062.1]
GH67
  MWH26_09030 [UPL51034.1]
GH88
  MWH26_17135 [UPL48899.1]
GH92
  MWH26_03890 [UPL50058.1]
  MWH26_11905 [UPL51218.1]
GH97
  MWH26_09005 [UPL51029.1]
  MWH26_02895 [UPL49870.1]
  MWH26_09805 [UPL51208.1]
GH105
  MWH26_05140 [UPL50293.1]
GH113
  MWH26_04495 [UPL50171.1]
GH115
  MWH26_08950 [UPL51019.1]
GH127
  MWH26_11055 [UPL47732.1]
GH144
  MWH26_09820 [UPL47500.1]
GH147
  MWH26_05775 [UPL50415.1]
GH158
  MWH26_03940 [UPL50068.1]
  MWH26_07740 [UPL50784.1]
GH171
  MWH26_11315 [UPL47783.1]
GHnc
  MWH26_10770 [UPL47681.1]
  MWH26_10140 [UPL47560.1]
  MWH26_08205 [UPL50874.1]
GT1
  MWH26_02580 [UPL49809.1]
GT2
  MWH26_17995 [UPL49067.1]
  MWH26_01210 [UPL49542.1]
  MWH26_05630 [UPL51185.1]
  MWH26_15070 [UPL48502.1]
  MWH26_08230 [UPL50879.1]
  MWH26_07605 [UPL50758.1]
  MWH26_07100 [UPL50659.1]
  MWH26_07025 [UPL50644.1]
  MWH26_02695 [UPL49830.1]
  MWH26_05015 [UPL50268.1]
  MWH26_09575 [UPL51138.1]
  MWH26_12205 [UPL47956.1]
  MWH26_07020 [UPL50643.1]
  MWH26_02720 [UPL49835.1]
  MWH26_08470 [UPL50924.1]
  MWH26_03620 [UPL50005.1]
  MWH26_02745 [UPL49840.1]
  MWH26_05045 [UPL50274.1]
  MWH26_02775 [UPL49846.1]
  MWH26_12235 [UPL47962.1]
  MWH26_02750 [UPL49841.1]
  MWH26_05580 [UPL50378.1]
  MWH26_07655 [UPL50767.1]
  MWH26_18795 [UPL49212.1]
  MWH26_06155 [UPL50487.1]
  MWH26_02670 [UPL49825.1]
  MWH26_06575 [UPL50568.1]
  MWH26_18755 [UPL49204.1]
  MWH26_18775 [UPL49208.1]
  MWH26_08235 [UPL50880.1]
GT2+GHnc
  MWH26_07735 [UPL50783.1]
GT3
  MWH26_12070 [UPL47931.1]
GT4
  MWH26_16020 [UPL48684.1]
  MWH26_15780 [UPL48640.1]
  MWH26_07600 [UPL50757.1]
  MWH26_02765 [UPL49844.1]
  MWH26_02735 [UPL49838.1]
  MWH26_06795 [UPL50605.1]
  MWH26_05050 [UPL50275.1]
  MWH26_05065 [UPL50278.1]
  MWH26_02740 (fragment) [UPL49839.1]
  MWH26_14665 [UPL48427.1]
  MWH26_02760 [UPL49843.1]
  MWH26_06295 [UPL50512.1]
  MWH26_05620 [UPL50386.1]
  MWH26_12230 [UPL47961.1]
  MWH26_02945 (BshA) [UPL49879.1]
  MWH26_00810 [UPL49470.1]
GT5
  MWH26_18285 (fragment) [UPL49124.1]
GT8
  MWH26_02710 [UPL49833.1]
  MWH26_02705 [UPL49832.1]
  MWH26_02725 [UPL49836.1]
GT9
  MWH26_12225 [UPL47960.1]
  MWH26_13735 [UPL48245.1]
  MWH26_13685 [UPL48237.1]
  MWH26_15065 [UPL48501.1]
GT14
  MWH26_08220 [UPL50877.1]
GT19
  MWH26_12310 (LpxB) [UPL47972.1]
GT20
  MWH26_09975 [UPL47528.1]
GT26
  MWH26_04990 [UPL50264.1]
GT28
  MWH26_04195 (MurG) [UPL50115.1]
GT30
  MWH26_07190 [UPL50677.1]
GT35
  MWH26_17965 (GlgP) [UPL49061.1]
GT51
  MWH26_02145 (PbpC) [UPL49723.1]
  MWH26_08035 (MtgA) [UPL50842.1]
  MWH26_00235 [UPL49360.1]
  MWH26_13570 [UPL48214.1]
  MWH26_12215 [UPL47958.1]
GT119
  MWH26_01265 (RodA) [UPL49553.1]
  MWH26_04190 [UPL50114.1]
GT121
  MWH26_15060 [UPL48500.1]
  MWH26_14920 [UPL48477.1]
GTnc
  MWH26_02755 (fragment) [UPL49842.1]
  MWH26_10380 [UPL47605.1]
  MWH26_06270 (PseG) [UPL50507.1]
  MWH26_02395 [UPL49772.1]
  MWH26_07950 [UPL50825.1]
  MWH26_08215 [UPL50876.1]
  MWH26_08225 [UPL50878.1]
  MWH26_12535 (fragment) [UPL48015.1]
  MWH26_02780 [UPL49847.1]
PLnc
  MWH26_06310 [UPL50515.1]
CE4
  MWH26_05625 [UPL50387.1]
CE8
  MWH26_03035 [UPL49896.1]
  MWH26_03045 [UPL49898.1]
CE8+PL10
  MWH26_05180 (PelA) [UPL50301.1]
CE9
  MWH26_02270 (NagA) [UPL49748.1]
CE11
  MWH26_07430 [UPL50724.1]
CE12+GH28
  MWH26_05135 [UPL50292.1]
CE14
  MWH26_08195 (Bshb1) [UPL50872.1]
CE20
  MWH26_08980 [UPL51203.1]
  MWH26_09785 [UPL47494.1]
CBM13
  MWH26_16845 [UPL48841.1]
  MWH26_04000 [UPL50080.1]
CBM20+CBM20+GH77
  MWH26_17200 [UPL48912.1]
CBM48+GH13
  MWH26_12065 [UPL47930.1]
  MWH26_12545 [UPL48017.1]
CBM50
  MWH26_15590 [UPL48603.1]
  MWH26_13765 [UPL48251.1]
  MWH26_08185 [UPL50870.1]
CBM50+CBM50
  MWH26_09940 [UPL47522.1]
CBM98+CBM48+GH13
  MWH26_05800 [UPL50419.1]
CBM103
  MWH26_17910 [UPL49050.1]